Organism: Calditerricola satsumensis. Proteins placed by automatic annotation (unreviewed entries).

Sub-pathway: 7,8-diaminononanoate from 8-amino-7-oxononanoate (SAM route)
Step 1 of 1: adenosylmethionine--8-amino-7-oxononanoate transaminase (EC 2.6.1.62). Genes: bioA (GCM10007043_11710, A0A8J3BBM4)
  (8S)-8-amino-7-oxononanoate + S-adenosyl-L-methionine = S-adenosyl-4-methylsulfanyl-2-oxobutanoate + (7R,8S)-7,8-diammoniononanoate [RHEA:16861]

Sub-pathway: biotin from 7,8-diaminononanoate
Step 1 of 2: dethiobiotin synthase (EC 6.3.3.3). Genes: bioD (GCM10007043_11700, A0A8J3B6K5)
  (7R,8S)-7,8-diammoniononanoate + CO2 + ATP = (4R,5S)-dethiobiotin + ADP + phosphate + 3 H(+) [RHEA:15805]
  (7R,8S)-8-amino-7-(carboxyamino)nonanoate + ATP = (4R,5S)-dethiobiotin + ADP + phosphate + H(+) [RHEA:63684]
Step 2 of 2: biotin synthase (EC 2.8.1.6). Genes: bioB (GCM10007043_11660, A0A8J3FAW2)
  (4R,5S)-dethiobiotin + (sulfur carrier)-SH + 2 reduced [2Fe-2S]-[ferredoxin] + 2 S-adenosyl-L-methionine = (sulfur carrier)-H + biotin + 2 5'-deoxyadenosine + 2 L-methionine + 2 oxidized [2Fe-2S]-[ferredoxin] [RHEA:22060]

Not placed at a step:
Member: malonyl-[acyl-carrier protein] O-methyltransferase (EC 2.1.1.197). Genes: bioC (GCM10007043_11670, A0A8J3B789)
  malonyl-[ACP] + S-adenosyl-L-methionine = malonyl-[ACP] methyl ester + S-adenosyl-L-homocysteine [RHEA:17105]
Member: 8-amino-7-oxononanoate synthase (EC 2.3.1.47). Genes: bioF (GCM10007043_11690, A0A8J3B6J6), kbl (GCM10007043_06490, A0A8J3FDA4)
  6-carboxyhexanoyl-[ACP] + L-alanine + H(+) = (8S)-8-amino-7-oxononanoate + holo-[ACP] + CO2 [RHEA:42288]

Pathway: biotin biosynthesis (cofactor biosynthesis) in Calditerricola satsumensis.
